Chromatin organisation > DNA methylation > RNA-independent DNA methylation > BRAT1-BRP1 anti-silencing regulator complex > component BRAT1
Solanum lycopersicum, MapMan bin assignment (MapMan store resource 539)

Identifier: 12.5.2.6.1
Parent bin: Chromatin organisation > DNA methylation > RNA-independent DNA methylation > BRAT1-BRP1 anti-silencing regulator complex

Genes assigned to this bin (1):
- LOC101251280 (ATPase family AAA domain-containing protein)
